Folate biosynthesis in Sneathiella aquimaris 216LB-ZA1-12

Genome GCF_026409565.1 (Alphaproteobacteria); 6 of 9 orthologous groups present.

- FolE, GTP cyclohydrolase I (COG0302; EC 3.5.4.16): OIR97_RS17060 (WP_169543418.1, 201 aa)
  GTP + H2O = 7,8-dihydroneopterin 3'-triphosphate + formate + H(+)
- FolB, Dihydroneopterin aldolase (COG1539; EC 4.1.2.25): OIR97_RS14945 (WP_169543041.1, 140 aa)
  7,8-dihydroneopterin = 6-hydroxymethyl-7,8-dihydropterin + glycolaldehyde
- FolK, 7,8-dihydro-6-hydroxymethylpterin-pyrophosphokinase (COG0801; EC 2.7.6.3): OIR97_RS08540 (WP_169545243.1, 168 aa)
  6-hydroxymethyl-7,8-dihydropterin + ATP = (7,8-dihydropterin-6-yl)methyl diphosphate + AMP + H(+)
- FolP, Dihydropteroate synthase (COG0294; EC 2.5.1.15): OIR97_RS14510 (WP_219821532.1, 379 aa)
  (7,8-dihydropterin-6-yl)methyl diphosphate + 4-aminobenzoate = 7,8-dihydropteroate + diphosphate
- FolC, Folylpolyglutamate synthase/Dihydrofolate synthase (COG0285; EC 6.3.2.12;EC 6.3.2.17): OIR97_RS00355 (WP_169543775.1, 433 aa)
  7,8-dihydropteroate + L-glutamate + ATP = 7,8-dihydrofolate + ADP + phosphate + H(+); (6S)-5,6,7,8-tetrahydrofolyl-(gamma-L-Glu)(n) + L-glutamate + ATP = (6S)-5,6,7,8-tetrahydrofolyl-(gamma-L-Glu)(n+1) + ADP + phosphate + H(+)
- FolA, Dihydrofolate reductase (COG0262; EC 1.5.1.3): OIR97_RS14275 (WP_181017824.1, 171 aa)
  (6S)-5,6,7,8-tetrahydrofolate + NADP(+) = 7,8-dihydrofolate + NADPH + H(+)
Not found in this genome: FolE2 (COG1469), NIF3 (COG0327), PhoA (COG1785)
